# Amino acid metabolism > biosynthesis > aspartate family > asparagine > glutamine-dependent asparagine synthetase

Organism: Populus trichocarpa
Source: MapMan bin assignment (PLAZA 5.0)

Genes assigned to this bin (3):
- LOC7454859 (asparagine synthetase [glutamine-hydrolyzing] 1)
- LOC7471507 (asparagine synthetase [glutamine-hydrolyzing] 2)
- LOC7496783 (asparagine synthetase [glutamine-hydrolyzing] 1)

Identifier: 4.1.2.1.1
Parent bin: Amino acid metabolism > biosynthesis > aspartate family > asparagine
